Galactose metabolism in Choiromyces venosus 120613-1

Class: Carbohydrate metabolism. Proteins placed by automatic annotation (unreviewed entries).

Member: galactokinase (EC 2.7.1.6). Genes: L873DRAFT_1828538 (A0A3N4JJP5)
  alpha-D-galactose + ATP = alpha-D-galactose 1-phosphate + ADP + H(+) [RHEA:13553]
Member: UDP-glucose--hexose-1-phosphate uridylyltransferase (EC 2.7.7.12). Genes: L873DRAFT_114765 (A0A3N4IVF4)
  alpha-D-galactose 1-phosphate + UDP-alpha-D-glucose = alpha-D-glucose 1-phosphate + UDP-alpha-D-galactose [RHEA:13989]
Member: UDP-glucose 4-epimerase (EC 5.1.3.2). Genes: L873DRAFT_1807593 (A0A3N4JPH2)
  UDP-alpha-D-glucose = UDP-alpha-D-galactose [RHEA:22168]
